A KEGG organism pathway
Organism: Xylella taiwanensis (Prokaryotes > Bacteria > other Gammaproteobacteria > Xylella)
Genes are placed on KEGG's reference pathway by orthology. The organism may not use every step.

## Reaction sequence 1
(1) UDP-glucose => UDP-glucuronate. UDP-glucose + H2O + 2 NAD+ <=> UDP-glucuronate + 2 NADH + 2 H+ (R00286, EC 1.1.1.22). Catalysed by UDPglucose 6-dehydrogenase: AB672_07675.
(2) UDP-glucuronate <=> UDP-D-galacturonate (R01385, EC 5.1.3.6). Catalysed by UDP-glucuronate 4-epimerase: AB672_07540.

## Further reactions
* L-Gulonate <=> L-Gulono-1,4-lactone. L-Gulono-1,4-lactone + H2O <=> L-Gulonate (R02933, EC 3.1.1.17). Catalysed by gluconolactonase: AB672_03545.
* Ascorbate => Dehydroascorbate. Oxygen + 2 Ascorbate <=> 2 Dehydroascorbate + 2 H2O (R00068, EC 1.10.3.3). Catalysed by L-ascorbate oxidase: AB672_10630.

The pathway described above: Ascorbate and aldarate metabolism - Xylella taiwanensis
KEGG pathway xtw00053
Class: Metabolism > Carbohydrate metabolism

## Modules complete in this genome
* UDP-GlcA/GalA biosynthesis, UDP-Glc => UDP-GlcA => UDP-GalA (M00999)
